Organism: Arabidopsis lyrata
Source: AlyrataCyc enzyme list, placed on PMN pathways by enzyme name (computationally predicted pathway/genome database)

Reaction steps:
1. UDP-N-acetyl-α-D-glucosamine + a (3R)-3-hydroxytetradecanoyl-[acp] => UDP-3-O-[(3R)-3-hydroxymyristoyl]-N-acetyl-α-D-glucosamine + a soluble [acyl-carrier protein] (EC 2.3.1.129)
   enzyme: UDP-N-acetylglucosamine acyltransferase, encoded by AL7G22860
2. UDP-3-O-[(3R)-3-hydroxymyristoyl]-N-acetyl-α-D-glucosamine + H2O => UDP-3-O-[(3R)-3-hydroxymyristoyl]-α-D-glucosamine + acetate (EC 3.5.1.108)
   enzyme: UDP-3-O-acyl-N-acetylglucosamine deacetylase, encoded by AL1G40190
3. a (3R)-3-hydroxytetradecanoyl-[acp] + UDP-3-O-[(3R)-3-hydroxymyristoyl]-α-D-glucosamine => UDP-2-N,3-O-bis[(3R)-3-hydroxytetradecanoyl]-α-D-glucosamine + a soluble [acyl-carrier protein] + H+ (EC 2.3.1.191)
   enzyme: UDP-3-O-(3-hydroxymyristoyl)glucosamine N-acyltransferase, encoded by AL6G48810, AL7G32880
4. H2O + UDP-2-N,3-O-bis[(3R)-3-hydroxytetradecanoyl]-α-D-glucosamine => 2 H+ + lipid X (E. coli) + UMP (EC 3.6.1.54)
   no enzyme is linked to this step in the database
5. lipid X (E. coli) + UDP-2-N,3-O-bis[(3R)-3-hydroxytetradecanoyl]-α-D-glucosamine => lipid A disaccharide (E. coli) + UDP + H+ (EC 2.4.1.182)
   enzyme: lipid A disaccharide synthase, encoded by AL3G43290, AL3G42200, AL1G13210, AL4G27190, AL1G10030
6. lipid A disaccharide (E. coli) + ATP => lipid IVA (E. coli) + ADP + H+ (EC 2.7.1.130)
   enzyme: tetraacyldisaccharide 4'-kinase, encoded by AL3G34260

Genes (10): AL7G22860, AL1G40190, AL6G48810, AL7G32880, AL3G43290, AL3G42200, AL1G13210, AL4G27190, AL1G10030, AL3G34260

Pathway name: lipid IVA biosynthesis

Identifier: NAGLIPASYN-PWY
Synonyms: lipid-A-precursor biosynthesis (E. coli)
Pathway class: Lipid IVA Biosynthesis
Linked pathways: UDP-N-acetyl-α-D-glucosamine -> UDP-N-acetyl-D-glucosamine biosynthesis I; lipid IVA (E. coli) -> Kdo transfer to lipid IVA I; a (3R)-3-hydroxytetradecanoyl-[acp] -> palmitate biosynthesis II (bacteria and plants)
Evidence in the reference record: experimental

Summary (from the reference record of this pathway):
Lipid A is a major cell envelop component of Gram-negative bacteria. There is no evidence of existence of lipid A in plants. However many gene homologous of the pathway have been identified from the Arabidopsis genome. It suggests that plants may use a similar pathway in synthesizing structural-similar compounds.
